Organism: Streptomyces mexicanus. Proteins placed by automatic annotation (unreviewed entries).

Sub-pathway: (S)-allantoin from urate
Step 1 of 3: factor independent urate hydroxylase (EC 1.7.3.3). Genes: pucL (H1R13_09010, A0A7X1HXR0)
  urate + O2 + H2O = 5-hydroxyisourate + H2O2 [RHEA:21368]

Pathway: urate degradation (purine metabolism) in Streptomyces mexicanus.
